Organism: Zea mays B97
Source: MaizeGDB_E2P2_B97 E2P2 pathway table (computationally predicted pathway/genome database)

Reaction steps:
1. protoheme + 3 dioxygen + 6 reduced ferredoxin [iron-sulfur] cluster + 8 H+ => biliverdin-IX-α + Fe2+ + carbon monoxide + 6 oxidized ferredoxin [iron-sulfur] cluster + 3 H2O (EC 1.14.15.20)
   no enzyme is linked to this step in the database
2. biliverdin-IX-α + 2 reduced ferredoxin [iron-sulfur] cluster + 2 H+ => (3Z)-phytochromobilin + 2 oxidized ferredoxin [iron-sulfur] cluster (EC 1.3.7.4)
   enzyme: phytochromobilin:ferredoxin oxidoreductase, encoded by Zm00018ab380900
3. (3Z)-phytochromobilin => (3E)-phytochromobilin (EC 5.2.1)
   no enzyme is linked to this step in the database

Genes (1): Zm00018ab380900

Pathway name: phytochromobilin biosynthesis

Identifier: PWY-7170
Pathway class: Cofactor, Carrier, and Vitamin Biosynthesis
Linked pathways: protoheme -> heme b biosynthesis I (aerobic)
Evidence in the reference record: experimental
References: PMID 16428602

Summary (from the reference record of this pathway):
Phytochromes are photoreceptors that respond to red and far-red light in photosynthetic organisms. Phytochromes are dimeric proteins with each monomer covalently attached with a bilin chromophore [PMID 16387836, 20534495]. The plant bilin chromophore (3E)-phytochromobilin is synthesized from heme in the chloroplast. The assembly of phytochrome occurs in the cytoplasm. The committed step in phytochromobilin biosynthesis is catalyzed by heme oxygenase (HO). Although HOs with other regiospecificities were known from bacteria and insects, the Arabidopsis HOs were shown to only produce biliverdin (BV) IXalpha isomer from heme [PMID 19860740]. BV is subsequently reduced in plants to (3Z)- and (3E)-phytochromobilin [PMID 7744741]. It's not clear whether the isomerization of (3Z) to (3E)-phytochromobilin is enzyme catalyzed or spontaneous. Different BV reductases with unique double bond specificities found in different organisms divert BV to distinct end products, such as bilirubin in mammals, phycocyanobilin and phycoerythrobilin in cyanobacteria and red algae, and phytochromobilin in plants and green algae [PMID 11283349].
